Molybdopterin biosynthesis in Hevea brasiliensis

Class: Cofactor biosynthesis. Proteins placed by automatic annotation (unreviewed entries).

Member: molybdopterin synthase (EC 2.8.1.12). Genes: GH714_035689 (A0A6A6KV23)
  2 [molybdopterin-synthase sulfur-carrier protein]-C-terminal-Gly-aminoethanethioate + cyclic pyranopterin phosphate + H2O = molybdopterin + 2 [molybdopterin-synthase sulfur-carrier protein]-C-terminal Gly-Gly + 2 H(+) [RHEA:26333]
Member: molybdopterin molybdotransferase (EC 2.10.1.1); molybdopterin adenylyltransferase (EC 2.7.7.75). Genes: GH714_011775 (A0A6A6N820)
  adenylyl-molybdopterin + molybdate = Mo-molybdopterin + AMP + H(+) [RHEA:35047]
  molybdopterin + ATP + H(+) = adenylyl-molybdopterin + diphosphate [RHEA:31331]
Member: molybdopterin-synthase adenylyltransferase (EC 2.7.7.80); molybdopterin synthase sulfurtransferase (EC 2.8.1.11). Genes: MOCS3 (GH714_023746, A0A6A6LW21)
  [molybdopterin-synthase sulfur-carrier protein]-C-terminal Gly-Gly + ATP + H(+) = [molybdopterin-synthase sulfur-carrier protein]-C-terminal Gly-Gly-AMP + diphosphate [RHEA:43616]
  [molybdopterin-synthase sulfur-carrier protein]-C-terminal Gly-Gly-AMP + S-sulfanyl-L-cysteinyl-[cysteine desulfurase] + AH2 = [molybdopterin-synthase sulfur-carrier protein]-C-terminal-Gly-aminoethanethioate + L-cysteinyl-[cysteine desulfurase] + A + AMP + 2 H(+) [RHEA:48612]
Member: GTP 3',8-cyclase (EC 4.1.99.22). Genes: GH714_003963 (A0A6A6L0B6), GH714_014859 (A0A6A6N4C7)
  GTP + AH2 + S-adenosyl-L-methionine = (8S)-3',8-cyclo-7,8-dihydroguanosine 5'-triphosphate + 5'-deoxyadenosine + L-methionine + A + H(+) [RHEA:49576]
Member: cyclic pyranopterin monophosphate synthase (EC 4.6.1.17). Genes: GH714_021064 (A0A6A6NI57)
  (8S)-3',8-cyclo-7,8-dihydroguanosine 5'-triphosphate = cyclic pyranopterin phosphate + diphosphate [RHEA:49580]
Other members. Genes: GH714_011097 (A0A6A6KE07), GH714_011204 (A0A6A6KF65)
